One subsystem of EMBL GEMs Bordetella petrii DSM 12804, a genome-scale metabolic model of Bordetella petrii DSM 12804: 6 reactions and 7 genes.
The model file names no subsystems; reactions are grouped by the subsystem or pathway that their identifiers have in BiGG, VMH, KEGG or MetaCyc, so a group may be only a fragment of its pathway.

- L-Glutamine + H2O → L-Glutamate + Ammonium in the periplasm. Glutaminase (EC 6.3.5.5), encoded by WP_012251789.1.
- ATP + L-Glutamate + Ammonium → ADP + L-Glutamine + H+ + Phosphate in the cytosol. Glutamine synthetase (EC 6.3.1.2), encoded by WP_012249185.1.
- L-Glutamine + H2O → L-Glutamate + Ammonium in the cytosol. Glutaminase (EC 6.3.5.5), encoded by WP_012247884.1 or WP_012251789.1.
- L-Glutamate + H2O + NAD+ → 2-Oxoglutarate + H+ + NADH + Ammonium in the cytosol. Glutamate dehydrogenase  NAD (EC 1.4.1.4), encoded by WP_012247444.1 or WP_012249402.1.
- L-Glutamate + H2O + NADP+ ⇌ 2-Oxoglutarate + H+ + NADPH + Ammonium in the cytosol. Glutamate dehydrogenase (NADP) (EC 1.4.1.4), encoded by WP_012247444.1 or WP_012249402.1.
- 2-Oxoglutarate + L-Glutamine + H+ + NADPH → 2 L-Glutamate + NADP+ in the cytosol. Glutamate synthase (NADPH) (EC 1.4.1.13), encoded by WP_012247180.1 and WP_012247181.1.

Subsystem: Glutamate metabolism